Organism: Marchantia polymorpha
Source: MapMan bin assignment (MapMan store resource 538)

Genes assigned to this bin (1):
- mapoly0020s0160

MapMan bin: Protein homeostasis > ubiquitin-proteasome system > ubiquitin-fold protein conjugation > Cullin-based ubiquitylation complexes > CUL4-DDB1 E3 ubiquitin ligase complexes > substrate adaptor activities > substrate adaptor (OZS3)
Identifier: 19.2.2.8.3.4.1
Parent bin: Protein homeostasis > ubiquitin-proteasome system > ubiquitin-fold protein conjugation > Cullin-based ubiquitylation complexes > CUL4-DDB1 E3 ubiquitin ligase complexes > substrate adaptor activities
